Pathway: Integrated stress response (ISR) signaling pathway - Prunus dulcis (almond)
KEGG pathway pdul04156
Organism: Prunus dulcis (almond) (Eukaryotes > Plants > Eudicots > Rose family)
The steps and any description are KEGG's general ones. This genome's genes are matched to them by orthology.
Only part of this genome's gene assignments is listed here.
Class: Cellular Processes > Cell growth and death

Genes:
- 117619716: translation initiation factor 2 subunit 1 [K03237]
- 117630771: translation initiation factor 2 subunit 2 [K03238]
- 117623258: translation initiation factor eIF-2B subunit alpha [K03239]
- 117630114: translation initiation factor eIF-2B subunit epsilon [K03240]
- 117626424: translation initiation factor eIF-2B subunit gamma [K03241]
- 117634714: translation initiation factor 2 subunit 3 [K03242]
- 117622761: heat shock 70 kDa protein, mitochondrial-like [K04043]
- 117638068: heat shock 70 kDa protein, mitochondrial [K04043]
- 117615705: chaperonin CPN60-2, mitochondrial-like [K04077; EC 5.6.1.7]
- 117616363: chaperonin 60 subunit beta 4, chloroplastic isoform X1 [K04077; EC 5.6.1.7]
- 117621532: chaperonin CPN60-like 2, mitochondrial [K04077; EC 5.6.1.7]
- 117626592: chaperonin 60 subunit alpha 2, chloroplastic [K04077; EC 5.6.1.7]
- 117630655: ruBisCO large subunit-binding protein subunit alpha [K04077; EC 5.6.1.7]
- 117633066: ruBisCO large subunit-binding protein subunit beta, chloroplastic [K04077; EC 5.6.1.7]
- 117637888: chaperonin CPN60-2, mitochondrial isoform X1 [K04077; EC 5.6.1.7]
- 117618568: heat shock protein 83 [K04079]
- 117629610: heat shock protein 90-2 [K04079]
- 117612111: serine/threonine-protein phosphatase PP1-like [K06269; EC 3.1.3.16]
- 117617646: serine/threonine-protein phosphatase PP1 isozyme 4 [K06269; EC 3.1.3.16]
- 117627624: serine/threonine-protein phosphatase PP1 [K06269; EC 3.1.3.16]
- 117630760: serine/threonine-protein phosphatase PP1 isozyme 1-like [K06269; EC 3.1.3.16]
- 117631029: serine/threonine-protein phosphatase PP1-like [K06269; EC 3.1.3.16]
- 117631146: serine/threonine-protein phosphatase PP1 isoform X1 [K06269; EC 3.1.3.16]
- 117636375: serine/threonine-protein kinase TOR isoform X1 [K07203; EC 2.7.11.1]
- 117631841: regulatory associated protein of mTOR [K07204]
- 117635963: target of rapamycin complex subunit LST8 [K08266]
- 117620545: autophagy-related protein 8C-like [K08341]
- 117621098: autophagy-related protein 8i-like [K08341]
- 117622601: autophagy-related protein 8i-like [K08341]
- 117623898: autophagy-related protein 8c-like isoform X1 [K08341]
- 117623900: autophagy-related protein 8C-like [K08341]
- 117624095: autophagy-related protein 8C-like [K08341]
- 117624200: uncharacterized protein LOC117624200 [K08341]
- 117624734: autophagy-related protein 8C-like [K08341]
- 117625141: autophagy-related protein 8c-like isoform X1 [K08341]
- 117626391: autophagy-related protein 8C-like [K08341]
- 117626758: uncharacterized protein LOC117626758 [K08341]
- 117628385: autophagy-related protein 8f [K08341]
- 117637746: autophagy-related protein 8C-like isoform X1 [K08341]
- 117617312: lon protease homolog 1, mitochondrial-like isoform X1 [K08675; EC 3.4.21.53]
- 117630981: lon protease homolog 1, mitochondrial [K08675; EC 3.4.21.53]
- 117626996: endoplasmic reticulum chaperone BiP [K09490; EC 5.6.1.10]
- 117632596: luminal-binding protein 5 [K09490; EC 5.6.1.10]
- 117627334: telomere length regulation protein [K11137]
- trnI-CAU (32882934): tRNA Met [K14230]
- trnM-CAU (32882978): tRNA Met [K14230]
- trnI-CAU (32882998): tRNA Met [K14230]
- trnfM-CAU (32883050): tRNA Met [K14230]
- 117614792: eIF-2-alpha kinase GCN2 isoform X1 [K16196; EC 2.7.11.1]
- 117615465: eIF-2-alpha kinase GCN2-like [K16196; EC 2.7.11.1]
- 117625700: TELO2-interacting protein 1 [K20403]
- 117620350: metalloendopeptidase OMA1, mitochondrial [K23010; EC 3.4.24.-]
